Fatty acid beta-oxidation in Chroococcidiopsis thermalis PCC 7203

Class: Lipid metabolism. Proteins placed by automatic annotation (unreviewed entries).

Member: long-chain-acyl-CoA dehydrogenase (EC 1.3.8.8); medium-chain acyl-CoA dehydrogenase (EC 1.3.8.7). Genes: Chro_2911 (K9U2C3)
  a long-chain 2,3-saturated fatty acyl-CoA + oxidized [electron-transfer flavoprotein] + H(+) = a long-chain (2E)-enoyl-CoA + reduced [electron-transfer flavoprotein] [RHEA:17721]
  a medium-chain 2,3-saturated fatty acyl-CoA + oxidized [electron-transfer flavoprotein] + H(+) = a medium-chain (2E)-enoyl-CoA + reduced [electron-transfer flavoprotein] [RHEA:14477]
Member: 3-hydroxyacyl-CoA dehydrogenase (EC 1.1.1.35). Genes: Chro_2913 (K9U1S8)
  a (3S)-3-hydroxyacyl-CoA + NAD(+) = a 3-oxoacyl-CoA + NADH + H(+) [RHEA:22432]
